Organism: Mus musculus (translated from human by orthology)

Regulation collected from pathway and interaction resources:
1. Binding partners, no direction known: [this gene product] [DIP, HINT, IntAct; PMID 20462490, 18400753, 18768467, 24157440, 9990143]

Target: Igkv13-84
Identifier: A0A140T8N3